Organism: Callithrix jacchus

Ligands in cell-cell communication lists:
EFNB2: listed by ConnectomeDB2025; inferred from the human pair; PMID 15745950

Receptor: GRM5